Hydrogen sulfide biosynthesis in Vibrio viridaestus

Class: Sulfur metabolism. Proteins placed by automatic annotation (unreviewed entries).

Sub-pathway: sulfite from sulfate
Step 1 of 3: sulfate adenylyltransferase (EC 2.7.7.4). Genes: cysD (EES38_18485, A0A3N9TBL6), cysN (EES38_18480, A0A3N9TBM8), cysN (EES38_17745, A0A3N9TDV7), cysD (EES38_17730, A0A3N9TXP5)
  sulfate + ATP + H(+) = adenosine 5'-phosphosulfate + diphosphate [RHEA:18133]
Step 2 of 3: adenylyl-sulfate kinase (EC 2.7.1.25). Genes: cysC (EES38_17735, A0A3N9TDD3), cysC (EES38_18475, A0A3N9U1A7)
  adenosine 5'-phosphosulfate + ATP = 3'-phosphoadenylyl sulfate + ADP + H(+) [RHEA:24152]
Step 3 of 3: phosphoadenylyl-sulfate reductase (thioredoxin) (EC 1.8.4.8). Genes: cysH (EES38_21290, A0A3N9TC54)
  [thioredoxin]-disulfide + sulfite + adenosine 3',5'-bisphosphate + 2 H(+) = [thioredoxin]-dithiol + 3'-phosphoadenylyl sulfate [RHEA:11724]

Sub-pathway: hydrogen sulfide from sulfite (NADPH route)
Step 1 of 1: assimilatory sulfite reductase (NADPH) (EC 1.8.1.2). Genes: cysJ (EES38_21300, A0A3N9TA86), cysI (EES38_21295, A0A3N9U085)
  hydrogen sulfide + 3 NADP(+) + 3 H2O = sulfite + 3 NADPH + 4 H(+) [RHEA:13801]
